Pathway: Pentose and glucuronate interconversions - Notothenia coriiceps (black rockcod)
KEGG pathway ncc00040
Organism: Notothenia coriiceps (black rockcod) (Eukaryotes > Animals > Fishes > other Teleostei)
The steps and any description are KEGG's general ones. This genome's genes are matched to them by orthology.
Class: Metabolism > Carbohydrate metabolism

[Glucuronate pathway (uronate pathway) (module M00014, complete in this genome)]
1) UDP-glucose <=> UDP-glucuronate. UDP-glucose + H2O + 2 NAD+ <=> UDP-glucuronate + 2 NADH + 2 H+ (R00286, EC 1.1.1.22). Catalysed by UDPglucose 6-dehydrogenase: ugdh (104951370).
2) UDP-glucuronate <=> beta-D-Glucuronoside. UDP-glucuronate + ROH <=> UDP + beta-D-Glucuronoside (R01383, EC 2.4.1.17). Catalysed by glucuronosyltransferase: 104941011, 104950571, 104953400, 104956257, 104958159, 104960206.
3) beta-D-Glucuronoside => D-Glucuronate. H2O + beta-D-Glucuronoside <=> D-Glucuronate + Alcohol (R01478, EC 3.2.1.31). Catalysed by beta-glucuronidase: gusb (104964597); klotho: kl (104959401).
4) D-Glucuronate <=> L-Gulonate. L-Gulonate + NADP+ <=> D-Glucuronate + NADPH + H+ (R01481, EC 1.1.1.2). Catalysed by alcohol dehydrogenase (NADP+): akr1a1a (104947807), akr1a1b (104956412).
5) L-Gulonate <=> 3-Dehydro-L-gulonate. L-Gulonate + NAD+ <=> 3-Dehydro-L-gulonate + NADH + H+ (R02640, EC 1.1.1.45). Catalysed by L-gulonate 3-dehydrogenase: cryl1 (104945644).
6) 3-Dehydro-L-gulonate <=> L-Xylulose. Reaction R01905. No gene is listed for this step.
7) L-Xylulose <=> Xylitol. Xylitol + NADP+ <=> L-Xylulose + NADPH + H+ (R01904, EC 1.1.1.10). Catalysed by L-xylulose reductase: dcxr (104954500).
8) Xylitol <=> D-Xylulose. Xylitol + NAD+ <=> D-Xylulose + NADH + H+ (R01896, EC 1.1.1.14). Catalysed by L-iditol 2-dehydrogenase: sord (104958296).
9) D-Xylulose <=> D-Xylulose 5-phosphate. ATP + D-Xylulose <=> ADP + D-Xylulose 5-phosphate (R01639, EC 2.7.1.17). Catalysed by xylulokinase: xylb (104958682).

[Further reactions]
- D-Glucose 1-phosphate => UDP-glucose. UTP + D-Glucose 1-phosphate <=> Diphosphate + UDP-glucose (R00289, EC 2.7.7.9). Catalysed by UTP--glucose-1-phosphate uridylyltransferase: ugp2b (104942006).
- D-Glucuronate <=> D-Glucuronate 1-phosphate. ATP + D-Glucuronate <=> ADP + D-Glucuronate 1-phosphate (R01476, EC 2.7.1.43). Catalysed by glucuronokinase: gkup (104958563).
- Xylitol <=> D-Xylose. Xylitol + NADP+ <=> D-Xylose + NADPH + H+ (R01431, EC 1.1.1.21). Catalysed by aldehyde reductase: 104960079.
- D-Xylose <=> D-Xylulose (R01432, EC 5.3.1.5). Catalysed by xylose isomerase: 104964951.
- D-Ribulose 5-phosphate <=> D-Xylulose 5-phosphate (R01529, EC 5.1.3.1). Catalysed by ribulose-phosphate 3-epimerase: rpe (104967652).
- D-Ribulose <=> D-Ribulose 5-phosphate. ATP + D-Ribulose <=> ADP + D-Ribulose 5-phosphate (R01526, EC 2.7.1.47). Catalysed by D-ribulokinase: fggy (104967903).
- L-Arabitol <=> L-Arabinose. L-Arabitol + NAD+ <=> L-Arabinose + NADH + H+ (R01758, EC 1.1.1.21). Catalysed by aldehyde reductase: 104960079.
- L-Arabitol <=> L-Arabinose. L-Arabitol + NADP+ <=> L-Arabinose + NADPH + H+ (R01759, EC 1.1.1.21). Catalysed by aldehyde reductase: 104960079.
- D-Ribitol 5-phosphate <=> CDP-ribitol. CTP + D-Ribitol 5-phosphate <=> Diphosphate + CDP-ribitol (R02921, EC 2.7.7.40). Catalysed by D-ribitol-5-phosphate cytidylyltransferase: 104960397, crppa (104960472).

[Modules complete in this genome]
- Glucuronate pathway (uronate pathway) (M00014)
